Protein modification > lipidation > glycophosphatidylinositol (GPI) anchor addition > GPI pre-assembly > GPI N-acetylglucosamine transferase complex
Vanilla planifolia, MapMan bin assignment (PLAZA 5.0)

Identifier: 18.3.4.1.1
Parent bin: Protein modification > lipidation > glycophosphatidylinositol (GPI) anchor addition > GPI pre-assembly
Child terms with annotated genes: Protein modification > lipidation > glycophosphatidylinositol (GPI) anchor addition > GPI pre-assembly > GPI N-acetylglucosamine transferase complex > component PIG-A (1); Protein modification > lipidation > glycophosphatidylinositol (GPI) anchor addition > GPI pre-assembly > GPI N-acetylglucosamine transferase complex > component PIG-C (1); Protein modification > lipidation > glycophosphatidylinositol (GPI) anchor addition > GPI pre-assembly > GPI N-acetylglucosamine transferase complex > component PIG-H (1); Protein modification > lipidation > glycophosphatidylinositol (GPI) anchor addition > GPI pre-assembly > GPI N-acetylglucosamine transferase complex > component PIG-P (1); Protein modification > lipidation > glycophosphatidylinositol (GPI) anchor addition > GPI pre-assembly > GPI N-acetylglucosamine transferase complex > component PIG-Q (1)

Protein modification > lipidation > glycophosphatidylinositol (GPI) anchor addition > GPI pre-assembly > GPI N-acetylglucosamine transferase complex > component PIG-A (1):
- HPP92_024369

Protein modification > lipidation > glycophosphatidylinositol (GPI) anchor addition > GPI pre-assembly > GPI N-acetylglucosamine transferase complex > component PIG-C (1):
HPP92_025694

Protein modification > lipidation > glycophosphatidylinositol (GPI) anchor addition > GPI pre-assembly > GPI N-acetylglucosamine transferase complex > component PIG-H (1):
HPP92_001135

Protein modification > lipidation > glycophosphatidylinositol (GPI) anchor addition > GPI pre-assembly > GPI N-acetylglucosamine transferase complex > component PIG-P (1):
- HPP92_020692

Protein modification > lipidation > glycophosphatidylinositol (GPI) anchor addition > GPI pre-assembly > GPI N-acetylglucosamine transferase complex > component PIG-Q (1):
HPP92_010949
